Responses to stimuli: biotic stimuli and stresses

Organism: Amborella trichopoda
Source: Plant Reactome R-ATR-9612650; GO: response to stimulus (GO:0050896)

Inferred computationally, by protein orthology, from the curated rice pathway; names of forms and residue numbers follow that pathway's proteins.

Sub-pathways:
- Recognition of fungal and bacterial pathogens and immunity response

Participating genes (sub-pathways included) (5): CERK1, CSD1, LOC18444601, PUB14, ROP9